One subsystem of Gut microbiome atlas model msp_1157, a genome-scale metabolic model of unclassified RF39 Mollicutes (metagenomic species pangenome msp_1157): 3 reactions.
The model file names no subsystems; reactions are grouped by the subsystem or pathway that their identifiers have in BiGG, VMH, KEGG or MetaCyc, so a group may be only a fragment of its pathway.

reaction | equation | compartment | EC | gene rule | PMID
Acetyl-CoA:orthophosphate acetyltransferase | Phosphate + Acetyl-CoA + H+ <=> CoA + Acetylphosphate | cytosol | 2.3.1.8 | - | -
ATP:acetate phosphotransferase | ADP + Acetylphosphate => ATP + Acetate + H+ | cytosol | 2.7.2.1, 2.7.2.15 | - | -
rxn01758 | H2O + NAD + 3-Sulfinoalanine => NADH + H+ + L-Cysteate | cytosol | - | - | -

Subsystem: Taurine and hypotaurine metabolism